Acetyl-CoA biosynthesis in Marinobacter excellens LAMA 842

Class: Metabolic intermediate biosynthesis. Proteins placed by automatic annotation (unreviewed entries).

Sub-pathway: acetyl-CoA from acetate
Step 1 of 2: acetate kinase (EC 2.7.2.1). Genes: ackA (J122_2072, A0A137SBI8)
  acetate + ATP = acetyl phosphate + ADP [RHEA:11352]
Step 2 of 2: phosphate acetyltransferase (EC 2.3.1.8). Genes: J122_2071 (A0A137SBI4)
  acetyl-CoA + phosphate = acetyl phosphate + CoA [RHEA:19521]
